Pathway: Efferocytosis - Sphingosinicella sp. BN140058
KEGG pathway sphs04148
Organism: Sphingosinicella sp. BN140058 (Prokaryotes > Bacteria > Alphaproteobacteria > Sphingosinicella)
Genes are placed on KEGG's reference pathway by orthology. The organism may not use every step.
Only part of this genome's gene assignments is listed here.
Class: Cellular Processes > Transport and catabolism

## Genes
- petA (ETR14_25915): ubiquinol-cytochrome c reductase iron-sulfur subunit [K00411; EC 7.1.1.8]
- speB (ETR14_24870): agmatinase [K01476; EC 3.5.3.1]
- ETR14_25685: arginase family protein [K01476; EC 3.5.3.1]
- ETR14_20265: type III PLP-dependent enzyme [K01581; EC 4.1.1.17]
